Organism: Acinetobacter bohemicus. Proteins placed by automatic annotation (unreviewed entries).

Sub-pathway: phenylpyruvate from prephenate
Step 1 of 1: prephenate dehydratase (EC 4.2.1.51); chorismate mutase (EC 5.4.99.5). Genes: SAMN05444586_1007106 (A0A1I6SH15)
  prephenate + H(+) = 3-phenylpyruvate + CO2 + H2O [RHEA:21648]
  chorismate = prephenate [RHEA:13897]

Pathway: L-phenylalanine biosynthesis (amino-acid biosynthesis) in Acinetobacter bohemicus.
